GDP-L-fucose biosynthesis via de novo pathway in Spirosoma telluris

Class: Nucleotide-sugar biosynthesis. Proteins placed by automatic annotation (unreviewed entries).

Sub-pathway: GDP-L-fucose from GDP-alpha-D-mannose
Step 2 of 2: GDP-L-fucose synthase (EC 1.1.1.271). Genes: fcl (HMF3257_25125, A0A327NPG4)
  GDP-beta-L-fucose + NADP(+) = GDP-4-dehydro-alpha-D-rhamnose + NADPH + H(+) [RHEA:18885]
